Pathway: Amino sugar and nucleotide sugar metabolism - Clostridium hylemonae
KEGG pathway chyl00520
Organism: Clostridium hylemonae (Prokaryotes > Bacteria > Clostridia > Lachnoclostridium)
Genes are placed on KEGG's reference pathway by orthology. The organism may not use every step.
Class: Metabolism > Glycan biosynthesis and metabolism

[UDP-Gal biosynthesis, Gal => UDP-Gal (module M00554, complete in this genome)]
(1) alpha-D-Galactose => alpha-D-Galactose 1-phosphate. ATP + alpha-D-Galactose <=> ADP + alpha-D-Galactose 1-phosphate (R01092, EC 2.7.1.6). Catalysed by galactokinase: galK (CE91St63_28060).
(2) alpha-D-Galactose 1-phosphate <=> UDP-alpha-D-galactose. UDP-glucose + alpha-D-Galactose 1-phosphate <=> D-Glucose 1-phosphate + UDP-alpha-D-galactose (R00955, EC 2.7.7.12). Catalysed by UDPglucose--hexose-1-phosphate uridylyltransferase: galT (CE91St63_28050).

[UDP-Galf biosynthesis, UDP-Glc => UDP-Galf (module M01004, complete in this genome)]
(1) UDP-glucose <=> UDP-alpha-D-galactose (R00291, EC 5.1.3.2). Catalysed by UDP-glucose 4-epimerase: galE (CE91St63_02310).
(2) UDP-alpha-D-galactose <=> UDP-alpha-D-galactofuranose (R00505, EC 5.4.99.9). Catalysed by UDP-galactopyranose mutase: CE91St63_12510.

[UDP-MurNAc biosynthesis, Fru-6P => UDP-MurNAc (module M00995, partly present)]
(1) D-Fructose 6-phosphate => D-Glucosamine 6-phosphate. L-Glutamine + D-Fructose 6-phosphate <=> L-Glutamate + D-Glucosamine 6-phosphate (R00768, EC 2.6.1.16). Catalysed by glutamine---fructose-6-phosphate transaminase (isomerizing): glmS (CE91St63_12450), CE91St63_32980.
(2) D-Glucosamine 6-phosphate <=> alpha-D-Glucosamine 1-phosphate. alpha-D-Glucosamine 1-phosphate <=> D-Glucosamine 6-phosphate (R02060, EC 5.4.2.10). Catalysed by phosphoglucosamine mutase: glmM (CE91St63_08980).
(3) alpha-D-Glucosamine 1-phosphate => N-Acetyl-alpha-D-glucosamine 1-phosphate. Acetyl-CoA + alpha-D-Glucosamine 1-phosphate <=> CoA + N-Acetyl-alpha-D-glucosamine 1-phosphate (R05332, EC 2.3.1.157). Catalysed by glucosamine-1-phosphate N-acetyltransferase: CE91St63_19010.
(4) N-Acetyl-alpha-D-glucosamine 1-phosphate => UDP-N-acetyl-alpha-D-glucosamine. Reaction R00416. No gene is listed for this step.
(5) UDP-N-acetyl-alpha-D-glucosamine => UDP-N-acetyl-3-(1-carboxyvinyl)-D-glucosamine. Phosphoenolpyruvate + UDP-N-acetyl-alpha-D-glucosamine <=> UDP-N-acetyl-3-(1-carboxyvinyl)-D-glucosamine + Orthophosphate (R00660, EC 2.5.1.7). Catalysed by UDP-N-acetylglucosamine 1-carboxyvinyltransferase: murAB (CE91St63_33670).
(6) UDP-N-acetyl-3-(1-carboxyvinyl)-D-glucosamine => UDP-N-acetylmuramate. UDP-N-acetylmuramate + NAD+ <=> UDP-N-acetyl-3-(1-carboxyvinyl)-D-glucosamine + NADH + H+ (R03191, EC 1.3.1.98). Catalysed by UDP-N-acetylmuramate dehydrogenase: murB (CE91St63_30250). Alternatively: UDP-N-acetylmuramate + NADP+ <=> UDP-N-acetyl-3-(1-carboxyvinyl)-D-glucosamine + NADPH + H+ (R03192, EC 1.3.1.98). Catalysed by UDP-N-acetylmuramate dehydrogenase: murB.

[UDP-Glc biosynthesis, Glc => UDP-Glc (module M00549, partly present)]
(1) alpha-D-Glucose => alpha-D-Glucose 6-phosphate. ATP + alpha-D-Glucose <=> ADP + alpha-D-Glucose 6-phosphate (R01786, EC 2.7.1.2). Catalysed by glucokinase: glcK (CE91St63_24210).
(2) alpha-D-Glucose 6-phosphate <=> D-Glucose 1-phosphate. D-Glucose 1-phosphate <=> alpha-D-Glucose 6-phosphate (R00959, EC 5.4.2.2). Catalysed by phosphoglucomutase: CE91St63_01400.
(3) D-Glucose 1-phosphate <=> UDP-glucose. Reaction R00289. No gene is listed for this step.

[Further reactions]
* D-Glucosamine 6-phosphate => D-Fructose 6-phosphate. D-Glucosamine 6-phosphate + H2O <=> D-Fructose 6-phosphate + Ammonia (R00765, EC 3.5.99.6). Catalysed by glucosamine-6-phosphate deaminase: CE91St63_04180, nagB_1 (CE91St63_07650), nagB_2 (CE91St63_30100).
* N-Acetyl-D-mannosamine 6-phosphate <=> N-Acetyl-D-glucosamine 6-phosphate. N-Acetyl-D-glucosamine 6-phosphate <=> N-Acetyl-D-mannosamine 6-phosphate (R02087, EC 5.1.3.9). Catalysed by N-acylglucosamine-6-phosphate 2-epimerase: nanE (CE91St63_07660).
* N-Acetyl-D-glucosamine 6-phosphate => D-Glucosamine 6-phosphate. N-Acetyl-D-glucosamine 6-phosphate + H2O <=> D-Glucosamine 6-phosphate + Acetate (R02059, EC 3.5.1.25). Catalysed by N-acetylglucosamine-6-phosphate deacetylase: nagA (CE91St63_07720).
* alpha-D-Glucose 6-phosphate <=> beta-D-Fructose 6-phosphate (R02740, EC 5.3.1.9). Catalysed by glucose-6-phosphate isomerase: pgi (CE91St63_35420); glucose-6-phosphate isomerase, archaeal: CE91St63_13620.
* alpha-D-Glucose 6-phosphate <=> D-Fructose 6-phosphate (R13199, EC 5.3.1.9). Catalysed by glucose-6-phosphate isomerase: pgi; glucose-6-phosphate isomerase, archaeal: CE91St63_13620.
* D-Glucose 1-phosphate <=> ADP-glucose. ATP + D-Glucose 1-phosphate <=> Diphosphate + ADP-glucose (R00948, EC 2.7.7.27). Catalysed by glucose-1-phosphate adenylyltransferase: glgC (CE91St63_01310), CE91St63_01320.
* UDP-L-arabinose <=> UDP-L-arabinofuranose (R09009, EC 5.4.99.9). Catalysed by UDP-galactopyranose mutase: CE91St63_12510.
* D-Fructose => D-Fructose 6-phosphate. ATP + D-Fructose <=> ADP + D-Fructose 6-phosphate (R00760, EC 2.7.1.4). Catalysed by fructokinase: scrK_1 (CE91St63_10690), scrK_2 (CE91St63_30110).

[Modules complete in this genome]
* UDP-Gal biosynthesis, Gal => UDP-Gal (M00554)
* UDP-Galf biosynthesis, UDP-Glc => UDP-Galf (M01004)
